tetrahydrofolate biosynthesis I

Organism: Theobroma cacao
Source: CocoaCyc enzyme list, placed on PMN pathways by enzyme name (computationally predicted pathway/genome database)

Identifier: PWY-6614
Synonyms: folic acid biosynthesis I; folate biosynthesis I; THF biosynthesis I
Pathway class: Folate Biosynthesis
Linked pathways: 5,6,7,8-tetrahydrofolate -> folate polyglutamylation; (7,8-dihydropterin-6-yl)methyl diphosphate -> 6-hydroxymethyl-dihydropterin diphosphate biosynthesis I; 4-aminobenzoate -> 4-aminobenzoate biosynthesis; a tetrahydrofolate -> folate polyglutamylation
Evidence in the reference record: experimental

Summary (from the reference record of this pathway):
General Background Tetrahydrofolate (vitamin B9) and its derivatives, commonly termed folates, are essential cofactors that facilitate the transfer of one-carbon units from donor molecules into important biosynthetic pathways leading to methionine, purine, and pyrimidine biosynthesis. Folates also mediate the interconversion of serine and glycine, play a role in histidine catabolism [PMID 11001804], and in plants are also involved in photorespiration, amino acid metabolism and chloroplastic protein biosynthesis [PMID 11960743] [PMID 12644692]. Folates are abundant in green leaves, and folic acid was initially isolated from a large amount (four tons) of spinach leaves. The name folate is derived from the Latin folium (leaf) [PMID 3067148]. Folates are modified by the addition of glutamate moieties conjugated one to another via a series of γ-glutamyl links to form an oligo-γ-glutamyl tail. The polyglutamylated forms are usually preferred by the enzymes that use folates since the turnover rate of those compounds is markedly increased [PMID 9190084]. In addition, in eukaryotic cells the glutamylated forms of folate facilitate the retention of the vitamin within the cell and its subcellular compartments [PMID 1916088]. The product of this pathway, tetrahydropteroyl mono-L-glutamate (tetrahydropteroylmonoglutamate, H4PteGlu1, THF), is merely the parent structure of this large family of coenzymes. Members of the family differ in the oxidation state of the pteridine ring, the character of the one-carbon substituent at the N5 and N10 positions (see folate transformations I), and the number of conjugated glutamate residues (see folate polyglutamylation). About This Pathway This pathway for the de novo biosynthesis of folates is found in bacteria, fungi, and plants. Folates are tripartite molecules and are made up of a pterin, 4-aminobenzoate and L-glutamate moieties. The first two are synthesized from GTP and chorismate, respectively (see pathway 6-hydroxymethyl-dihydropterin diphosphate biosynthesis I for the biosynthesis of the former). The consecutive action of the FolK, FolP, FolC, and FolA enzymes finally produces the final product, tetrahydropteroyl mono-L-glutamate [PMID 12039964]. In plants the pterin moiety is formed from GTP in the cytosol, which couples to pABA (synthesized in plastids) in mitochondria followed by subsequent glutamylation and reduction steps which may take place in cytosol, mitochondria and plastids [PMID 11960743, 11752472]. The recent discovery that folylpolyglutamate synthases are present in cytosol, mitochondria and plastids with each of them encoded by a different gene in Arabidopsis thaliana [PMID 11752472] points to the fact that at least parts of the pathway can be carried out independently in those compartments. In addition to the de novo pathway, many organisms also possess salvage pathways that are used to re-synthesize tetrahydrofolate from breakdown products of folates in the cell, such as 5 or 10-formyl-tetrahydrofolate. About Folates In Animals While plants and many microorganisms can synthesize folate coenzymes by the de novo synthesis pathway, vertebrates are absolutely dependent on nutritional sources, making folate a vitamin. Food folates exist mainly as N5-methyl-tetrahydropteroyl mono-L-glutamate (5-methyl-H4PteGlun) and 10-formyl-tetrahydrofolate mono-L-glutamate (formyl-H4PteGlun) [PMID 405403]. Polyglutamyl folates are hydrolyzed to folylmonoglutamates by γ-glutamyl hydrolase, and metabolized within the enterocyte into 5-methyl-H4PteGlu1. This monoglutamyl folate coenzyme is the plasma form of the vitamin [PMID 13906633, 2736319], and is transported to peripheral tissues where it is demethylated by the vitamin B12-dependent folylpolyglutamate γ-glutamyl hydrolase to monoglutamyl tetrahydrofolate (H4PteGlu1). Insufficient supply of the vitamin in vertebrates leads to anemia in adults, and has been shown to cause neural tube malformation in human embryos [PMID 11744531]. In addition, folate defficiency has been linked to a number of other birth defects, several types of cancer, dementia, affective disorders, Down's syndrom, and serious conditions affecting pregnancy outcome (for a review, see [PMID 11001804]).

Reactions in order:
1. (7,8-dihydropterin-6-yl)methyl diphosphate + 4-aminobenzoate => 7,8-dihydropteroate + diphosphate (EC 2.5.1.15; H2PTEROATESYNTH-RXN)
   enzyme: dihydropteroate synthase, encoded by Thecc.02G327800, Thecc.02G327500
2. L-glutamate + 7,8-dihydropteroate + ATP => H+ + 7,8-dihydrofolate monoglutamate + phosphate + ADP (EC 6.3.2.12; DIHYDROFOLATESYNTH-RXN)
   enzyme: dihydrofolate synthetase, encoded by Thecc.03G192700
3. a 7,8-dihydrofolate + NADPH + H+ => a tetrahydrofolate + NADP+ (EC 1.5.1.3; DIHYDROFOLATEREDUCT-RXN)
   enzyme: dihydrofolate reductase, encoded by Thecc.08G032100, Thecc.08G066200, Thecc.08G066100, Thecc.08G066300, Thecc.01G093300, Thecc.01G093200, Thecc.05G130900, Thecc.02G081400

Genes (11): Thecc.02G327800, Thecc.02G327500, Thecc.03G192700, Thecc.08G032100, Thecc.08G066200, Thecc.08G066100, Thecc.08G066300, Thecc.01G093300, Thecc.01G093200, Thecc.05G130900, Thecc.02G081400
